# Biotin metabolism - Geobacter pickeringii
KEGG pathway gpi00780
Organism: Geobacter pickeringii (Prokaryotes > Bacteria > Thermodesulfobacteriota > Geobacter)
Projected from a reference pathway through KEGG orthologs, so not all of it need apply to this organism.
Class: Metabolism > Metabolism of cofactors and vitamins

Pimeloyl-ACP biosynthesis, BioC-BioH pathway, malonyl-ACP => pimeloyl-ACP (module M00572, partly present):
1. Malonyl-[acyl-carrier protein] => Malonyl-[acp] methyl ester. S-Adenosyl-L-methionine + Malonyl-[acyl-carrier protein] <=> S-Adenosyl-L-homocysteine + Malonyl-[acp] methyl ester (R09543, EC 2.1.1.197). Catalysed by malonyl-CoA O-methyltransferase: GPICK_03625.
2. Malonyl-[acp] methyl ester => 3-Ketoglutaryl-[acp] methyl ester. Malonyl-[acp] methyl ester + Malonyl-[acyl-carrier protein] <=> 3-Ketoglutaryl-[acp] methyl ester + CO2 + Acyl-carrier protein (R10115, EC 2.3.1.179). Catalysed by 3-oxoacyl-[acyl-carrier-protein] synthase II: GPICK_07945, GPICK_15430.
3. 3-Ketoglutaryl-[acp] methyl ester => 3-Hydroxyglutaryl-[acp] methyl ester. 3-Ketoglutaryl-[acp] methyl ester + NADPH + H+ <=> 3-Hydroxyglutaryl-[acp] methyl ester + NADP+ (R10116, EC 1.1.1.100). Catalysed by 3-oxoacyl-[acyl-carrier protein] reductase: GPICK_07935, GPICK_09325, GPICK_15425.
4. 3-Hydroxyglutaryl-[acp] methyl ester => Enoylglutaryl-[acp] methyl ester. 3-Hydroxyglutaryl-[acp] methyl ester <=> Enoylglutaryl-[acp] methyl ester + H2O (R10117, EC 4.2.1.59). Catalysed by 3-hydroxyacyl-[acyl-carrier-protein] dehydratase: GPICK_10490, GPICK_15440.
5. Enoylglutaryl-[acp] methyl ester => Glutaryl-[acp] methyl ester. Enoylglutaryl-[acp] methyl ester + NADPH + H+ <=> Glutaryl-[acp] methyl ester + NADP+ (R10118, EC 1.3.1.10). Catalysed by enoyl-[acyl-carrier protein] reductase I: GPICK_12320.
6. Glutaryl-[acp] methyl ester => 3-Ketopimeloyl-[acp] methyl ester. Glutaryl-[acp] methyl ester + Malonyl-[acyl-carrier protein] <=> 3-Ketopimeloyl-[acp] methyl ester + CO2 + Acyl-carrier protein (R10119, EC 2.3.1.179). Catalysed by 3-oxoacyl-[acyl-carrier-protein] synthase II: GPICK_07945, GPICK_15430.
7. 3-Ketopimeloyl-[acp] methyl ester => 3-Hydroxypimeloyl-[acp] methyl ester. 3-Ketopimeloyl-[acp] methyl ester + NADPH + H+ <=> 3-Hydroxypimeloyl-[acp] methyl ester + NADP+ (R10120, EC 1.1.1.100). Catalysed by 3-oxoacyl-[acyl-carrier protein] reductase: GPICK_07935, GPICK_09325, GPICK_15425.
8. 3-Hydroxypimeloyl-[acp] methyl ester => Enoylpimeloyl-[acp] methyl ester. 3-Hydroxypimeloyl-[acp] methyl ester <=> Enoylpimeloyl-[acp] methyl ester + H2O (R10121, EC 4.2.1.59). Catalysed by 3-hydroxyacyl-[acyl-carrier-protein] dehydratase: GPICK_10490, GPICK_15440.
9. Enoylpimeloyl-[acp] methyl ester => Pimeloyl-[acyl-carrier protein] methyl ester. Enoylpimeloyl-[acp] methyl ester + NADPH + H+ <=> Pimeloyl-[acyl-carrier protein] methyl ester + NADP+ (R10122, EC 1.3.1.10). Catalysed by enoyl-[acyl-carrier protein] reductase I: GPICK_12320.
10. Pimeloyl-[acyl-carrier protein] methyl ester => Pimeloyl-[acyl-carrier protein]. Reaction R09725. No gene is listed for this step.

Biotin biosynthesis, pimeloyl-ACP/CoA => biotin (module M00123, partly present):
1. Pimeloyl-[acyl-carrier protein] => 8-Amino-7-oxononanoate. Reaction R10124. No gene is listed for this step.
2. New starting compound: Pimeloyl-CoA => 8-Amino-7-oxononanoate. Reaction R03210. No gene is listed for this step.
3. 8-Amino-7-oxononanoate => 7,8-Diaminononanoate. S-Adenosyl-L-methionine + 8-Amino-7-oxononanoate <=> S-Adenosyl-4-methylthio-2-oxobutanoate + 7,8-Diaminononanoate (R03231, EC 2.6.1.62). Catalysed by adenosylmethionine---8-amino-7-oxononanoate aminotransferase: GPICK_07830.
4. 7,8-Diaminononanoate => Dethiobiotin. ATP + 7,8-Diaminononanoate + CO2 <=> ADP + Orthophosphate + Dethiobiotin (R03182, EC 6.3.3.3). Catalysed by dethiobiotin synthetase: GPICK_07835.
5. Dethiobiotin => Biotin. Dethiobiotin + Sulfur donor + 2 S-Adenosyl-L-methionine + 2 e- + 2 H+ <=> Biotin + 2 L-Methionine + 2 5'-Deoxyadenosine (R01078, EC 2.8.1.6). Catalysed by biotin synthase: GPICK_07840.

Further reactions:
- 8-Amino-7-(carboxyamino)nonanoate => Dethiobiotin. 8-Amino-7-(carboxyamino)nonanoate + ATP <=> Dethiobiotin + ADP + Orthophosphate (R12934, EC 6.3.3.3). Catalysed by dethiobiotin synthetase: GPICK_07835.
- Biotin => Biotinyl-5'-AMP. ATP + Biotin <=> Diphosphate + Biotinyl-5'-AMP (R01074, EC 6.3.4.15). Catalysed by BirA family transcriptional regulator, biotin operon repressor / biotin---[acetyl-CoA-carboxylase] ligase: GPICK_08935.
- Biotinyl-5'-AMP => Holo-[carboxylase]. Biotinyl-5'-AMP + Apo-[carboxylase] <=> AMP + Holo-[carboxylase] (R05145, EC 6.3.4.15). Catalysed by BirA family transcriptional regulator, biotin operon repressor / biotin---[acetyl-CoA-carboxylase] ligase: GPICK_08935.
